S-adenosyl-L-methionine biosynthesis in Gammaproteobacteria bacterium LSUCC0057

Class: Amino-acid biosynthesis. Proteins placed by automatic annotation (unreviewed entries).

Sub-pathway: S-adenosyl-L-methionine from L-methionine
Step 1 of 1: methionine adenosyltransferase (EC 2.5.1.6). Genes: metK (E3W66_06500, A0A4Y8UKT3)
  L-methionine + ATP + H2O = S-adenosyl-L-methionine + phosphate + diphosphate [RHEA:21080]
